Pathway: Cyanoamino acid metabolism - Selenomonas sp. oral taxon 920
KEGG pathway selt00460
Organism: Selenomonas sp. oral taxon 920 (Prokaryotes > Bacteria > other Bacillota > Selenomonas)
Genes are placed on KEGG's reference pathway by orthology. The organism may not use every step.
Class: Metabolism > Metabolism of other amino acids

## Reactions
  L-Asparagine => L-Aspartate. L-Asparagine + H2O <=> L-Aspartate + Ammonia (R00485, EC 3.5.1.1). Catalysed by L-asparaginase: BCS37_09745.
  Glycine <=> L-Serine. 5,10-Methylenetetrahydrofolate + Glycine + H2O <=> Tetrahydrofolate + L-Serine (R00945, EC 2.1.2.1). Catalysed by glycine hydroxymethyltransferase: BCS37_00415, BCS37_00420, BCS37_07995.
